Glyoxylate cycle in Streptomyces fodineus

Class: Carbohydrate metabolism. Proteins placed by automatic annotation (unreviewed entries).

Sub-pathway: (S)-malate from isocitrate
Step 2 of 2: malate synthase (EC 2.3.3.9). Genes: BFF78_10020 (A0A1D7Y6S7)
  glyoxylate + acetyl-CoA + H2O = (S)-malate + CoA + H(+) [RHEA:18181]
